Pyridoxal 5'-phosphate salvage in Poseidonibacter parvus

Class: Cofactor metabolism. Proteins placed by automatic annotation (unreviewed entries).

Other members. Genes: LPB137_05475 (A0A1P8KLA7)
